# External stimuli response > temperature > cold response > ICE-CBF cold acclimation transcriptional cascade > transcription factor (CBF/DREB1)

Organism: Helianthus annuus
Source: MapMan bin assignment (PLAZA 5.0)

Genes assigned to this bin (15):
- HanXRQChr02g0037821
- HanXRQChr02g0037851
- HanXRQChr02g0037891
- HanXRQChr02g0037911
- HanXRQChr02g0037921
- HanXRQChr02g0037951
- HanXRQChr02g0037981
- HanXRQChr02g0039341
- HanXRQChr02g0039351
- HanXRQChr02g0039361
- HanXRQChr07g0188431
- HanXRQChr07g0206811
- HanXRQChr10g0277971
- HanXRQChr13g0407761
- HanXRQChr14g0461931

Identifier: 26.4.3.4.2
Parent bin: External stimuli response > temperature > cold response > ICE-CBF cold acclimation transcriptional cascade
